CDP-diacylglycerol biosynthesis in Penicillium ucsense

Class: Phospholipid metabolism. Proteins placed by automatic annotation (unreviewed entries).

Sub-pathway: CDP-diacylglycerol from sn-glycerol 3-phosphate
Step 3 of 3: phosphatidate cytidylyltransferase (EC 2.7.7.41). Genes: PECM_007326 (A0A8J8W0F6)
  a 1,2-diacyl-sn-glycero-3-phosphate + CTP + H(+) = a CDP-1,2-diacyl-sn-glycerol + diphosphate [RHEA:16229]

Not placed at a step:
Other members. Genes: PECM_004664 (A0A8J8W7E9)
